MapMan bin: Clade-specific metabolism > Brassicaceae > glucosinolate biosynthesis > aliphatic core structure > glutathione S-transferase
Species: Cardamine hirsuta
Database: MapMan bin assignment (PLAZA 5.0)
Identifier: 30.1.1.5.3
Parent bin: Clade-specific metabolism > Brassicaceae > glucosinolate biosynthesis > aliphatic core structure

Genes assigned to this bin (2):
- CARHR071870
- CARHR071860
